# Quorum sensing - Taylorella asinigenitalis MCE3
KEGG pathway tas02024
Organism: Taylorella asinigenitalis MCE3 (Prokaryotes > Bacteria > Betaproteobacteria > Taylorella)
Derived from the reference map by orthology, which does not show that the pathway is active here.
Class: Cellular Processes > Cellular community - prokaryotes

[Genes]
  TASI_0764: RNA-binding protein Hfq [K03666]
  TASI_0514: Leucine-, isoleucine-, valine-, threonine-, and alanine-binding protein [K01999]
  TASI_0515: Leucine-, isoleucine-, valine-, threonine-, and alanine-binding protein [K01999]
  TASI_0516: Leucine-, isoleucine-, valine-, threonine-, and alanine-binding protein [K01999]
  TASI_0914: Branched-chain amino acid ABC transporter, amino acid-binding protein [K01999]
  TASI_1096: Leucine-, isoleucine-, valine-, threonine-, and alanine-binding protein [K01999]
  TASI_0517: High-affinity branched-chain amino acid transport system permease protein [K01997]
  TASI_0912: High-affinity branched-chain amino acid transport system permease protein LivH [K01997]
  TASI_0518: ABC-type branched-chain amino acid transport systems, ATPase component [K01995]
  TASI_0911: Branched-chain amino acid transport system permease protein LivM [K01998]
  TASI_0910: Branched-chain amino acid transport ATP-binding protein LivG [K01995]
  TASI_0519: Branched-chain amino acid transport ATP-binding protein LivF [K01996]
  TASI_0909: Branched-chain amino acid transport ATP-binding protein LivF [K01996]
  TASI_0167: Zinc uptake regulation protein ZUR [K09823]
  TASI_1364: Diaminohydroxyphosphoribosylaminopyrimidine deaminase [K11752; EC 3.5.4.26, 1.1.1.193]
  TASI_0847: Outer membrane protein [K18139]
  TASI_0219: Oligopeptide ABC transporter, periplasmic oligopeptide-binding protein OppA [K15580]
  TASI_0220: Oligopeptide transport system permease protein OppB [K15581]
  TASI_0221: Oligopeptide transport system permease protein OppC [K15582]
  TASI_0222: Oligopeptide transport ATP-binding protein OppD [K15583]
  TASI_0223: Oligopeptide transport ATP-binding protein OppF [K10823]
  TASI_0005: Oligopeptide transport ATP-binding protein OppF [K02032]
  TASI_1578: Inner membrane protein translocase component YidC [K03217]
  TASI_1566: Preprotein translocase subunit SecE [K03073]
  TASI_0410: Preprotein translocase subunit SecG [K03075]
  TASI_1492: Preprotein translocase secY subunit [K03076]
  TASI_1339: Preprotein translocase subunit YajC [K03210]
  TASI_1273: Protein export cytoplasm protein SecA ATPase RNA helicase [K03070; EC 7.4.2.8]
  TASI_0345: Signal recognition particle receptor protein FtsY [K03110]
  TASI_0138: Protein export cytoplasm chaperone protein [K03071]
  TASI_0312: Signal recognition particle, subunit Ffh SRP54 [K03106; EC 3.6.5.4]
